Arachidonic acid metabolism in Drosophila melanogaster
Subsystem of Fruitfly-GEM, a genome-scale metabolic model of Drosophila melanogaster, version 2.1.0. It holds 85 reactions and 40 genes.

1. unspecific monooxygenase (arachidonate) (MAR00931), EC 1.14.14.1
   arachidonate + H+ + NADPH + O2 → 7-HETE + H2O + NADP+  (cytosol)
   Genes: Cyp9b2 or Cyp9c1 or Cyp9f2 or Cyp18a1 or phtm or Cyp303a1 or Cyp305a1

2. unspecific monooxygenase (arachidonate) (MAR00932), EC 1.14.14.1
   arachidonate + H+ + NADPH + O2 → 8-HETE + H2O + NADP+  (cytosol)
   Genes: Cyp9b2 or Cyp9c1 or Cyp9f2 or Cyp18a1 or phtm

3. unspecific monooxygenase (arachidonate) (MAR00933), EC 1.14.14.1
   arachidonate + H+ + NADPH + O2 → 9-HETE + H2O + NADP+  (cytosol)
   Genes: Cyp9b2 or Cyp9c1 or Cyp9f2 or Cyp18a1 or phtm or Cyp303a1 or Cyp305a1

4. arachidonic acid:oxygen 1-oxidoreductase (MAR00934), EC 1.14.14.1, 1.14.15.3
   arachidonate + H+ + NADPH + O2 → 20-HETE + H2O + NADP+  (cytosol)
   Genes: Cyp9b2 or Cyp9c1 or Cyp9f2 or Cyp18a1 or phtm or Cyp303a1 or Cyp305a1

5. unspecific monooxygenase (arachidonate) (MAR00935), EC 1.14.14.1
   arachidonate + H+ + NADPH + O2 → 11-HETE + H2O + NADP+  (cytosol)
   Genes: Cyp9b2 or Cyp9c1 or Cyp9f2 or Cyp18a1 or phtm or Cyp303a1 or Cyp305a1

6. unspecific monooxygenase (arachidonate) (MAR00936), EC 1.14.14.1
   arachidonate + H+ + NADPH + O2 → 13-HETE + H2O + NADP+  (cytosol)
   Genes: Cyp9b2 or Cyp9c1 or Cyp9f2 or Cyp18a1 or phtm or Cyp303a1 or Cyp305a1

7. unspecific monooxygenase (arachidonate) (MAR00937), EC 1.14.14.1
   arachidonate + H+ + NADPH + O2 → 16(R)-HETE + H2O + NADP+  (cytosol)
   Genes: Cyp9b2 or Cyp9c1 or Cyp9f2 or Cyp18a1 or phtm or Cyp303a1 or Cyp305a1

8. unspecific monooxygenase (arachidonate) (MAR00938), EC 1.14.14.1
   arachidonate + H+ + NADPH + O2 → 17-HETE + H2O + NADP+  (cytosol)
   Genes: Cyp9b2 or Cyp9c1 or Cyp9f2 or Cyp18a1 or phtm or Cyp303a1 or Cyp305a1

9. unspecific monooxygenase (arachidonate) (MAR00939), EC 1.14.14.1
   arachidonate + H+ + NADPH + O2 → 18-HETE + H2O + NADP+  (cytosol)
   Genes: Cyp9b2 or Cyp9c1 or Cyp9f2 or Cyp18a1 or phtm or Cyp303a1 or Cyp305a1

10. unspecific monooxygenase (arachidonate) (MAR00940), EC 1.14.14.1
   arachidonate + H+ + NADPH + O2 → 19(S)-HETE + H2O + NADP+  (cytosol)
   Genes: Cyp9b2 or Cyp9c1 or Cyp9f2 or Cyp18a1 or phtm or Cyp303a1 or Cyp305a1

11. unspecific monooxygenase (arachidonate) (MAR00942), EC 1.14.14.1
   arachidonate + H+ + NADPH + O2 → 5,6-EET + H2O + NADP+  (cytosol)
   Genes: Cyp9b2 or Cyp9c1 or Cyp9f2 or Cyp18a1 or phtm or Cyp303a1 or Cyp305a1

12. 5,6-EET hydrolase (MAR00945), EC 3.3.2.9, 3.3.2.10
   5,6-EET + H2O → 5,6-DHET  (cytosol)
   Genes: Jheh2

13. unspecific monooxygenase (arachidonate) (MAR00943), EC 1.14.14.1
   arachidonate + FADH2 + O2 → 5,6-EET + FAD + H2O  (cytosol)
   Genes: Cyp9b2 or Cyp9c1 or Cyp9f2 or Cyp18a1 or phtm or Cyp303a1 or Cyp305a1
   Evidence: PMID 8651708

14. unspecific monooxygenase (arachidonate) (MAR00944), EC 1.14.14.1
   arachidonate + FADH2 + O2 → 5,6-EET + FAD + H2O  (endoplasmic reticulum)
   Genes: Cyp9b2 or Cyp9c1 or Cyp9f2 or Cyp18a1 or phtm or Cyp303a1 or Cyp305a1
   Evidence: PMID 8651708

15. unspecific monooxygenase (arachidonate) (MAR00946), EC 1.14.14.1
   arachidonate + H+ + NADPH + O2 → 8,9-EET + H2O + NADP+  (cytosol)
   Genes: Cyp9b2 or Cyp9c1 or Cyp9f2 or Cyp18a1 or phtm or Cyp303a1 or Cyp305a1

16. 8,9-EET hydrolase (MAR00949), EC 3.3.2.9, 3.3.2.10
   8,9-EET + H2O → 8,9-DHET  (cytosol)
   Genes: Jheh2

17. unspecific monooxygenase (arachidonate) (MAR00947), EC 1.14.14.1
   arachidonate + FADH2 + O2 → 8,9-EET + FAD + H2O  (cytosol)
   Genes: Cyp9b2 or Cyp9c1 or Cyp9f2 or Cyp18a1 or phtm or Cyp303a1 or Cyp305a1
   Evidence: PMID 8651708

18. unspecific monooxygenase (arachidonate) (MAR00948), EC 1.14.14.1
   arachidonate + FADH2 + O2 → 8,9-EET + FAD + H2O  (endoplasmic reticulum)
   Genes: Cyp9b2 or Cyp9c1 or Cyp9f2 or Cyp18a1 or phtm or Cyp303a1 or Cyp305a1
   Evidence: PMID 8651708

19. unspecific monooxygenase (arachidonate) (MAR00950), EC 1.14.14.1
   arachidonate + H+ + NADPH + O2 → 11,12-EET + H2O + NADP+  (cytosol)
   Genes: Cyp9b2 or Cyp9c1 or Cyp9f2 or Cyp18a1 or phtm or Cyp303a1 or Cyp305a1

20. 11,12-EET hydrolase (MAR00953), EC 3.3.2.9, 3.3.2.10
   11,12-EET + H2O → 11,12-DHET  (cytosol)
   Genes: Jheh2

21. 3-hydroxyacyl-CoA dehydrogenase (11,12-EET) (MAR01065), EC 1.1.1.35, 1.3.3.6, 2.3.1.176, 2.3.1.16, 3.1.2.2, 4.2.1.17, 5.1.99.4, 6.2.1.-
   11,12-EET + ATP + CoA + 2 H2O + NAD+ + O2 → 9,10-epoxy-(6Z,12Z)-octadecadienoic acid + acetyl-CoA + AMP + H2O2 + NADH + PPi  (cytosol)
   Genes: scu or Mtpα or Acox3 or Echs1 or Fatp2 or Mfe2 or Mtpβ or Aasdh or ACOX1 or Acsf2 or Fatp1 or yip2 or Acsf3 or Amacr

22. 3-hydroxyacyl-CoA dehydrogenase (9,10-epoxy-(6Z,12Z)-octadecadienoic acid) (MAR01066), EC 1.1.1.35, 1.3.3.6, 2.3.1.176, 2.3.1.16, 3.1.2.2, 4.2.1.17, 5.1.99.4, 6.2.1.-
   9,10-epoxy-(6Z,12Z)-octadecadienoic acid + ATP + CoA + 2 H2O + NAD+ + O2 → 7,8-epoxy-(4Z,10Z)-hexadecadienoic acid + acetyl-CoA + AMP + 2 H+ + H2O2 + NADH + PPi  (cytosol)
   Genes: scu or Mtpα or Acox3 or Echs1 or Fatp2 or Mfe2 or Mtpβ or Aasdh or ACOX1 or Acsf2 or Fatp1 or yip2 or Acsf3 or Amacr

23. 3-hydroxyacyl-CoA dehydrogenase (7,8-epoxy-(4Z,10Z)-hexadecadienoic acid) (MAR01067), EC 1.1.1.35, 1.3.3.6, 2.3.1.176, 2.3.1.16, 3.1.2.2, 4.2.1.17, 5.1.99.4, 6.2.1.-
   7,8-epoxy-(4Z,10Z)-hexadecadienoic acid + ATP + CoA + 2 H2O + NAD+ + O2 → 5,6-epoxy-(8Z)-tetradecenoic acid + acetyl-CoA + AMP + H2O2 + NADH + PPi  (cytosol)
   Genes: scu or Mtpα or Acox3 or Echs1 or Fatp2 or Mfe2 or Mtpβ or Aasdh or ACOX1 or Acsf2 or Fatp1 or yip2 or Acsf3

24. unspecific monooxygenase (arachidonate) (MAR00951), EC 1.14.14.1
   arachidonate + FADH2 + O2 → 11,12-EET + FAD + H2O  (cytosol)
   Genes: Cyp9b2 or Cyp9c1 or Cyp9f2 or Cyp18a1 or phtm or Cyp303a1 or Cyp305a1
   Evidence: PMID 8651708

25. unspecific monooxygenase (arachidonate) (MAR00954), EC 1.14.14.1
   arachidonate + H+ + NADPH + O2 → 14,15-EET + H2O + NADP+  (cytosol)
   Genes: Cyp9b2 or Cyp9c1 or Cyp9f2 or Cyp18a1 or phtm or Cyp303a1 or Cyp305a1

26. 14,15-EET hydrolase (MAR00957), EC 3.3.2.9, 3.3.2.10
   14,15-EET + H2O → 14,15-DHET  (cytosol)
   Genes: Jheh2

27. 3-hydroxyacyl-CoA dehydrogenase (14,15-EET) (MAR01068), EC 1.1.1.35, 1.3.3.6, 2.3.1.176, 2.3.1.16, 3.1.2.2, 4.2.1.17, 5.1.99.4, 6.2.1.-
   14,15-EET + ATP + CoA + 2 H2O + NAD+ + O2 → 12,13-epoxy-(6Z,9Z)-octadecadienoic acid + acetyl-CoA + AMP + H2O2 + NADH + PPi  (cytosol)
   Genes: scu or Mtpα or Acox3 or Echs1 or Fatp2 or Mfe2 or Mtpβ or Aasdh or ACOX1 or Acsf2 or Fatp1 or yip2 or Acsf3 or Amacr

28. 3-hydroxyacyl-CoA dehydrogenase (12,13-epoxy-(6Z,9Z)-octadecadienoic acid) (MAR01069), EC 1.1.1.35, 1.3.3.6, 2.3.1.176, 2.3.1.16, 3.1.2.2, 4.2.1.17, 5.1.99.4, 6.2.1.-
   12,13-epoxy-(6Z,9Z)-octadecadienoic acid + ATP + CoA + 2 H2O + NAD+ + O2 → 10,11-epoxy-(4Z,7Z)-hexadecadienoic acid + acetyl-CoA + AMP + 2 H+ + H2O2 + NADH + PPi  (cytosol)
   Genes: scu or Mtpα or Acox3 or Echs1 or Fatp2 or Mfe2 or Mtpβ or Aasdh or ACOX1 or Acsf2 or Fatp1 or yip2 or Acsf3 or Amacr

29. 3-hydroxyacyl-CoA dehydrogenase (10,11-epoxy-(4Z,7Z)-hexadecadienoic acid) (MAR01070), EC 1.1.1.35, 1.3.3.6, 2.3.1.176, 2.3.1.16, 3.1.2.2, 4.2.1.17, 5.1.99.4, 6.2.1.-
   10,11-epoxy-(4Z,7Z)-hexadecadienoic acid + ATP + CoA + 2 H2O + NAD+ + NADPH + O2 → 8,9-epoxy-(5Z)-tetradecenoic acid + acetyl-CoA + AMP + H+ + H2O2 + NADH + NADP+ + PPi  (cytosol)
   Genes: scu or Mtpα or Acox3 or Echs1 or Fatp2 or Mfe2 or Mtpβ or Aasdh or ACOX1 or Acsf2 or Fatp1 or yip2 or Acsf3 or Amacr

30. unspecific monooxygenase (arachidonate) (MAR00955), EC 1.14.14.1
   arachidonate + FADH2 + O2 → 14,15-EET + FAD + H2O  (cytosol)
   Genes: Cyp9b2 or Cyp9c1 or Cyp9f2 or Cyp18a1 or phtm or Cyp303a1 or Cyp305a1
   Evidence: PMID 8651708

31. unspecific monooxygenase (arachidonate) (MAR00956), EC 1.14.14.1
   arachidonate + FADH2 + O2 → 14,15-EET + FAD + H2O  (endoplasmic reticulum)
   Genes: Cyp9b2 or Cyp9c1 or Cyp9f2 or Cyp18a1 or phtm or Cyp303a1 or Cyp305a1
   Evidence: PMID 8651708

32. Glutathione: 5-HPETE oxidoreductase (MAR00963), EC 1.11.1.9
   5(S)-HPETE + 2 GSH → 5(S)-HETE + GSSG + H2O  (mitochondria)
   Genes: Prx6a or Gtpx

33. Carbonyl Reductase (NADPH) (MAR03894), EC 1.1.1.184
   5(S)-HETE + NADP+ ⇌ 5-oxo-ETE + H+ + NADPH  (mitochondria)
   Genes: Dhrs4
   Evidence: PMID 1326548, 7929234

34. Arachidonate 12-Lipoxygenase (MAR03934), EC 1.13.11.31
   2 5-oxo-ETE + O2 → 2 5-oxo-12-HETE  (mitochondria)
   Evidence: PMID 1326548, 7929234

35. Carbonyl Reductase (NADPH) (MAR03887), EC 1.1.1.184
   leukotriene B4 + NADP+ ⇌ 5-oxo-12-HETE + H+ + NADPH  (mitochondria)
   Genes: Dhrs4
   Evidence: PMID 1326548, 7929234

36. carbonyl reductase (NADPH) (5,12-DiHETE) (MAR00980), EC 1.1.1.184
   5,12-DiHETE + NADP+ ⇌ 5-oxo-12-HETE + H+ + NADPH  (cytosol)
   Genes: Dhrs4
   Evidence: PMID 7929234, 1326548

37. 5-oxo-12-HETE to 5-oxo-6-trans-LTB4 conversion (MAR00979)
   5-oxo-12-HETE ⇌ 5-oxo-6-trans-LTB4  (cytosol)
   Evidence: PMID 1326548, 7929234

38. (15S)-15-Hydroxy-5,8,11-cis-13-trans-icosatetraenoate:NADP+ 15-oxidoreductase (MAR00989), EC 1.1.1.232
   15(S)-HETE + NADP+ → 15-oxoETE + H+ + NADPH  (cytosol)

39. (15S)-15-Hydroxy-5,8,11-cis-13-trans-icosatetraenoate:NAD+ 15-oxidoreductase (MAR00990), EC 1.1.1.232
   15(S)-HETE + NAD+ → 15-oxoETE + H+ + NADH  (cytosol)

40. unspecific monooxygenase (11,12,15-THETA) (MAR00992), EC 1.14.14.1
   11,12,15-THETA ⇌ 15H-11,12-EETA + H2O  (cytosol)
   Genes: Cyp9b2 or Cyp9c1 or Cyp9f2 or Cyp18a1 or phtm or Cyp303a1 or Cyp305a1

41. unspecific monooxygenase (15(S)-HPETE) (MAR00991), EC 1.14.14.1
   15(S)-HPETE ⇌ 15H-11,12-EETA  (cytosol)
   Genes: Cyp9b2 or Cyp9c1 or Cyp9f2 or Cyp18a1 or phtm or Cyp303a1 or Cyp305a1

42. unspecific monooxygenase (11,14,15-THETA) (MAR00994), EC 1.14.14.1
   11,14,15-THETA ⇌ 11h-14,15-EETA + H2O  (cytosol)
   Genes: Cyp9b2 or Cyp9c1 or Cyp9f2 or Cyp18a1 or phtm or Cyp303a1 or Cyp305a1

43. unspecific monooxygenase (11h-14,15-EETA) (MAR00993), EC 1.14.14.1
   11h-14,15-EETA ⇌ 15(S)-HPETE  (cytosol)
   Genes: Cyp9b2 or Cyp9c1 or Cyp9f2 or Cyp18a1 or phtm or Cyp303a1 or Cyp305a1

44. Glutathione: 15-HPETE oxidoreductase (MAR00988), EC 1.11.1.9
   15(S)-HETE + GSSG + H2O ⇌ 15(S)-HPETE + 2 GSH  (cytosol)
   Genes: Prx6a or Gtpx

45. Glutathione: 5-HPETE oxidoreductase (MAR00960), EC 1.11.1.9
   5(S)-HPETE + 2 GSH → 5(S)-HETE + GSSG + H2O  (cytosol)
   Genes: Prx6a or Gtpx

46. carbonyl reductase (NADPH) (5(S)-HETE) (MAR00973), EC 1.1.1.184
   5(S)-HETE + NADP+ ⇌ 5-oxo-ETE + H+ + NADPH  (cytosol)
   Genes: Dhrs4
   Evidence: PMID 1326548, 7929234

47. glutathione transferase (GSH) (MAR01050), EC 2.5.1.18
   GSH + hepoxilin A3 ⇌ hepoxilin A3-c  (cytosol)
   Genes: CG33177 or CG33178 or Mgstl or GstO1 or GstO2 or GstO3 or se or GstZ1 or GstT3 or GstS1
   Evidence: PMID 9755286

48. microsomal epoxide hydrolase ((5S,6S)-epoxy-(15R)-hydroxy-ETE) (MAR01002), EC 3.3.2.9, 3.3.2.10
   (5S,6S)-epoxy-(15R)-hydroxy-ETE + H2O ⇌ 15-epi-lipoxin A4  (cytosol)
   Genes: Jheh2
   Evidence: PMID 11323741, 9870464

49. microsomal epoxide hydrolase ((5S,6S)-epoxy-(15R)-hydroxy-ETE) (MAR01003), EC 3.3.2.9, 3.3.2.10
   (5S,6S)-epoxy-(15R)-hydroxy-ETE + H2O ⇌ 15-epi-lipoxin A4  (peroxisome)
   Genes: Jheh2
   Evidence: PMID 11323741, 9870464

50. microsomal epoxide hydrolase ((5S,6S)-epoxy-(15R)-hydroxy-ETE) (MAR01004), EC 3.3.2.9, 3.3.2.10
   (5S,6S)-epoxy-(15R)-hydroxy-ETE + H2O ⇌ 15-epi-lipoxin A4  (endoplasmic reticulum)
   Genes: Jheh2
   Evidence: PMID 11323741, 9870464

51. microsomal epoxide hydrolase ((5S,6S)-epoxy-(15R)-hydroxy-ETE) (MAR01006), EC 3.3.2.9, 3.3.2.10
   (5S,6S)-epoxy-(15R)-hydroxy-ETE + H2O ⇌ 15-epi-lipoxin B4  (cytosol)
   Genes: Jheh2
   Evidence: PMID 11323741, 9870464

52. microsomal epoxide hydrolase ((5S,6S)-epoxy-(15R)-hydroxy-ETE) (MAR01007), EC 3.3.2.9, 3.3.2.10
   (5S,6S)-epoxy-(15R)-hydroxy-ETE + H2O ⇌ 15-epi-lipoxin B4  (peroxisome)
   Genes: Jheh2
   Evidence: PMID 11323741, 9870464

53. microsomal epoxide hydrolase ((5S,6S)-epoxy-(15R)-hydroxy-ETE) (MAR01008), EC 3.3.2.9, 3.3.2.10
   (5S,6S)-epoxy-(15R)-hydroxy-ETE + H2O ⇌ 15-epi-lipoxin B4  (endoplasmic reticulum)
   Genes: Jheh2
   Evidence: PMID 11323741, 9870464

54. microsomal epoxide hydrolase (5,6-epoxytetraene) (MAR01020), EC 3.3.2.9, 3.3.2.10
   5,6-epoxytetraene + H2O ⇌ lipoxin B4  (cytosol)
   Genes: Jheh2
   Evidence: PMID 11323741, 9870464

55. microsomal epoxide hydrolase (5,6-epoxytetraene) (MAR01021), EC 3.3.2.9, 3.3.2.10
   5,6-epoxytetraene + H2O ⇌ lipoxin B4  (nucleus)
   Genes: Jheh2
   Evidence: PMID 11323741, 9870464

56. microsomal epoxide hydrolase (5,6-epoxytetraene) (MAR01022), EC 3.3.2.9, 3.3.2.10
   5,6-epoxytetraene + H2O ⇌ lipoxin B4  (endoplasmic reticulum)
   Genes: Jheh2
   Evidence: PMID 11323741, 9870464

57. microsomal epoxide hydrolase (5,6-epoxytetraene) (MAR01023), EC 3.3.2.9, 3.3.2.10
   5,6-epoxytetraene + H2O ⇌ lipoxin B4  (peroxisome)
   Genes: Jheh2
   Evidence: PMID 11323741, 9870464

58. microsomal epoxide hydrolase (5,6-epoxytetraene) (MAR01025), EC 3.3.2.9, 3.3.2.10
   5,6-epoxytetraene + H2O ⇌ lipoxin A4  (cytosol)
   Genes: Jheh2
   Evidence: PMID 9870464, 11323741

59. microsomal epoxide hydrolase (5,6-epoxytetraene) (MAR01026), EC 3.3.2.9, 3.3.2.10
   5,6-epoxytetraene + H2O ⇌ lipoxin A4  (nucleus)
   Genes: Jheh2
   Evidence: PMID 9870464, 11323741

60. microsomal epoxide hydrolase (5,6-epoxytetraene) (MAR01027), EC 3.3.2.9, 3.3.2.10
   5,6-epoxytetraene + H2O ⇌ lipoxin A4  (endoplasmic reticulum)
   Genes: Jheh2
   Evidence: PMID 9870464, 11323741

61. microsomal epoxide hydrolase (5,6-epoxytetraene) (MAR01028), EC 3.3.2.9, 3.3.2.10
   5,6-epoxytetraene + H2O ⇌ lipoxin A4  (peroxisome)
   Genes: Jheh2
   Evidence: PMID 9870464, 11323741

62. 12(S)-HETE oxidation (MAR01040)
   12(S)-HETE + NADP+ → 12-oxoETE + H+ + NADPH  (cytosol)

63. 12-HPETE hydroxymutase (MAR01041), EC 5.4.4.-
   12(S)-HPETE ⇌ hepoxilin B3  (cytosol)

64. Hepoxilin B3 hydrolase (MAR01042)
   H2O + hepoxilin B3 ⇌ trioxilin B3  (cytosol)

65. 12-HPETE hydroxymutase (MAR01043), EC 1.11.1.9
   12(S)-HPETE ⇌ hepoxilin A3  (cytosol)
   Genes: Prx6a or Gtpx
   Evidence: PMID 9837935, 3942774, 2377602, 10224163

66. microsomal epoxide hydrolase (hepoxilin A3) (MAR01055), EC 3.3.2.9, 3.3.2.10
   H2O + hepoxilin A3 ⇌ trioxilin A3  (cytosol)
   Genes: Jheh2
   Evidence: PMID 3942774

67. 12-HPETE hydroxymutase (MAR01045), EC 1.11.1.9
   12(S)-HPETE ⇌ hepoxilin A3  (extracellular)
   Genes: Prx6a or Gtpx
   Evidence: PMID 9837935, 3942774, 2377602, 10224163

68. 12-HPETE hydroxymutase (MAR01048), EC 1.11.1.9
   12(S)-HPETE ⇌ hepoxilin A3  (peroxisome)
   Genes: Prx6a or Gtpx
   Evidence: PMID 9837935, 3942774, 2377602, 10224163

69. glutathione transferase (GSH) (MAR01054), EC 2.5.1.18
   GSH + hepoxilin A3 ⇌ hepoxilin A3-c  (peroxisome)
   Genes: CG33177 or CG33178 or Mgstl or GstO1 or GstO2 or GstO3 or se or GstZ1 or GstT3 or GstS1
   Evidence: PMID 9755286

70. microsomal epoxide hydrolase (hepoxilin A3) (MAR01058), EC 3.3.2.9, 3.3.2.10
   H2O + hepoxilin A3 ⇌ trioxilin A3  (peroxisome)
   Genes: Jheh2
   Evidence: PMID 3942774

71. 12-HPETE hydroxymutase (MAR01049), EC 1.11.1.9
   12(S)-HPETE ⇌ hepoxilin A3  (endoplasmic reticulum)
   Genes: Prx6a or Gtpx
   Evidence: PMID 9837935, 3942774, 2377602, 10224163

72. glutathione transferase (GSH) (MAR01053), EC 2.5.1.18
   GSH + hepoxilin A3 ⇌ hepoxilin A3-c  (endoplasmic reticulum)
   Genes: CG33177 or CG33178 or Mgstl or GstO1 or GstO2 or GstO3 or se or GstZ1 or GstT3 or GstS1
   Evidence: PMID 9755286

73. microsomal epoxide hydrolase (hepoxilin A3) (MAR01057), EC 3.3.2.9, 3.3.2.10
   H2O + hepoxilin A3 ⇌ trioxilin A3  (endoplasmic reticulum)
   Genes: Jheh2
   Evidence: PMID 3942774

74. 12(S)-HETE reduction (MAR01074), EC 1.3.1.-
   12(S)-HETE + H+ + NADH ⇌ 12-hetre + NAD+  (cytosol)
   Genes: spidey or Sc2

75. palmitoyl-CoA hydrolase (arachidonyl-CoA) (MAR03015), EC 3.1.2.2, 3.1.2.22
   arachidonoyl-CoA + H2O → arachidonate + CoA + H+  (peroxisome)
   Genes: Ppt1 or Ppt2 or slow
   Evidence: PMID 10092594, 6151837

76. Unspecific Monooxygenase (MAR03788), EC 1.14.14.1
   arachidonate + FADH2 + O2 → 11,12-EET + FAD + H2O  (endoplasmic reticulum)
   Genes: Cyp9b2 or Cyp9c1 or Cyp9f2 or Cyp18a1 or phtm or Cyp303a1 or Cyp305a1
   Evidence: PMID 8651708

77. Carbonyl Reductase (NADPH) (MAR03896), EC 1.1.1.184
   5(S)-HETE + NADP+ ⇌ 5-oxo-ETE + H+ + NADPH  (peroxisome)
   Genes: Dhrs4
   Evidence: PMID 1326548, 7929234

78. Arachidonate 12-Lipoxygenase (MAR03936), EC 1.13.11.31
   2 5-oxo-ETE + O2 → 2 5-oxo-12-HETE  (peroxisome)
   Evidence: PMID 1326548, 7929234

79. Carbonyl Reductase (NADPH) (MAR03888), EC 1.1.1.184
   leukotriene B4 + NADP+ ⇌ 5-oxo-12-HETE + H+ + NADPH  (peroxisome)
   Genes: Dhrs4
   Evidence: PMID 1326548, 7929234

80. Leukotriene-B4 20-Monooxygenase (MAR03909), EC 1.14.14.94
   H+ + leukotriene B4 + NADPH + O2 → 5,12,20-TriHETE + H2O + NADP+  (cytosol)
   Evidence: PMID 10224163, 2377602, 9837935

81. Glutathione Peroxidase (MAR03918), EC 1.11.1.9
   12(S)-HPETE ⇌ hepoxilin A3  (mitochondria)
   Genes: Gtpx
   Evidence: PMID 10224163, 2377602, 3942774, 9837935

82. Glutathione Transferase (MAR03926), EC 2.5.1.18
   GSH + hepoxilin A3 ⇌ hepoxilin A3-c  (mitochondria)
   Genes: CG33177 or CG33178 or Mgstl or GstZ1
   Evidence: PMID 9755286

83. Glutathione Peroxidase (MAR03924), EC 1.11.1.9
   12(S)-HPETE ⇌ hepoxilin A3  (nucleus)
   Genes: Gtpx
   Evidence: PMID 10224163, 2377602, 3942774, 9837935

84. Arachidonate 12-Lipoxygenase (MAR03927), EC 1.13.11.31
   2 5(S)-HETE + O2 → 2 leukotriene B4  (nucleus)
   Evidence: PMID 1326548, 7929234

85. Arachidonate 12-Lipoxygenase (MAR03930), EC 1.13.11.31
   2 5(S)-HETE + O2 → 2 leukotriene B4  (peroxisome)
   Evidence: PMID 1326548, 7929234